MapMan bin: RNA processing > mRNA silencing > miRNA pathway > miRNA biogenesis > regulatory RNA helicase (RH27/RH51)
Species: Oryza sativa Japonica Group
Database: MapMan bin assignment (MapMan store resource 541)
Identifier: 16.5.2.1.7
Parent bin: RNA processing > mRNA silencing > miRNA pathway > miRNA biogenesis

Genes assigned to this bin (1):
- LOC4334469 (DEAD-box ATP-dependent RNA helicase 27-like)
